L-glutamate degradation via mesaconate pathway in Microbispora rosea

Class: Amino-acid degradation. Proteins placed by automatic annotation (unreviewed entries).

Sub-pathway: acetate and pyruvate from L-glutamate
Step 2 of 4: methylaspartate ammonia-lyase (EC 4.3.1.2). Genes: SAMN05421833_11837 (A0A1N7EIW7)
  (2S,3S)-3-methyl-L-aspartate = mesaconate + NH4(+) [RHEA:12829]
